UDP-N-acetyl-alpha-D-glucosamine biosynthesis in Spizaetus tyrannus

Class: Nucleotide-sugar biosynthesis. Proteins placed by automatic annotation (unreviewed entries).

Sub-pathway: N-acetyl-alpha-D-glucosamine 1-phosphate from alpha-D-glucosamine 6-phosphate (route I)
Step 1 of 2: glucosamine-phosphate N-acetyltransferase (EC 2.3.1.4). Genes: Gnpnat1 (SPITYR_R00857, A0A7L0BTS8)
  D-glucosamine 6-phosphate + acetyl-CoA = N-acetyl-D-glucosamine 6-phosphate + CoA + H(+) [RHEA:10292]
Step 2 of 2: phosphoacetylglucosamine mutase (EC 5.4.2.3). Genes: Pgm3 (SPITYR_R07926, A0A7L0BJN5)
  N-acetyl-alpha-D-glucosamine 1-phosphate = N-acetyl-D-glucosamine 6-phosphate [RHEA:23804]

Sub-pathway: alpha-D-glucosamine 6-phosphate from D-fructose 6-phosphate
Step 1 of 1: glutamine--fructose-6-phosphate transaminase (isomerizing) (EC 2.6.1.16). Genes: Gfpt2 (SPITYR_R00154, A0A7L0BKK0), Gfpt1 (SPITYR_R07856, A0A7L0CCQ4)
  D-fructose 6-phosphate + L-glutamine = D-glucosamine 6-phosphate + L-glutamate [RHEA:13237]
